Lysine biosynthesis in unclassified Prevotella (metagenomic species pangenome msp_0948)
Subsystem of Gut microbiome atlas model msp_0948, a genome-scale metabolic model of unclassified Prevotella (metagenomic species pangenome msp_0948). It holds 10 reactions.
The model file names no subsystems; reactions are grouped by the subsystem or pathway that their identifiers have in BiGG, VMH, KEGG or MetaCyc, so a group may be only a fragment of its pathway.

- H2O + N-acetyl-LL-2,6-diaminopimelate -> Acetate + LL-2,6-Diaminopimelate in the cytosol. N6-Acetyl-LL-2,6-diaminoheptanedioate amidohydrolase (EC 3.5.1.47), no gene assigned.
- LL-2,6-Diaminopimelate <-> meso-2,6-Diaminopimelate in the cytosol. LL-2,6-Diaminoheptanedioate 2-epimerase (EC 5.1.1.7), no gene assigned.
- H+ + meso-2,6-Diaminopimelate -> CO2 + L-Lysine in the cytosol. meso-2,6-Diaminoheptanedioate carboxy-lyase (EC 4.1.1.20), no gene assigned.
- NADH + 2-Oxoglutarate + L-Lysine + H+ -> H2O + NAD + Saccharopine in the cytosol. N6-(L-1,3-Dicarboxypropyl)-L-lysine:NAD+ oxidoreductase (EC 1.5.1.7), no gene assigned.
- ATP + meso-2,6-Diaminopimelate + UDP-N-acetylmuramoyl-L-alanyl-D-glutamate -> ADP + Phosphate + H+ + UDP-N-acetylmuramoyl-L-alanyl-D-gamma-glutamyl-meso-2-6-diaminopimelate in the cytosol. UDP-N-acetylmuramoyl-L-alanyl-D-glutamate:meso-2,6- (EC 6.3.2.13), no gene assigned.
- ATP + Ala-Ala + UDP-N-acetylmuramoyl-L-alanyl-D-gamma-glutamyl-meso-2-6-diaminopimelate -> ADP + Phosphate + H+ + UDP-N-acetylmuramoyl-L-alanyl-D-glutamyl-6-carboxy-L-lysyl-D-alanyl- D-alanine in the cytosol. UDP-N-acetylmuramoyl-L-alanyl-D-glutamyl-meso-2,6- (EC 6.3.2.10, 6.3.2.15), no gene assigned.
- 2-Oxoglutarate + LL-2,6-Diaminopimelate -> H2O + L-Glutamate + H+ + tetrahydrodipicolinate in the cytosol. LL-2,6-diaminoheptanedioate:2-oxoglutarate aminotransferase (EC 2.6.1.83), no gene assigned.
- 2-Oxoglutarate + N-acetyl-LL-2,6-diaminopimelate <-> L-Glutamate + L-2-Acetamido-6-oxopimelate in the cytosol. Acetyl-L,L-diaminopimelate aminotransferase (EC 2.6.1.-), no gene assigned.
- H2O + Acetyl-CoA + tetrahydrodipicolinate <-> CoA + L-2-Acetamido-6-oxopimelate in the cytosol. Acetyl-CoA:L-2,3,4,5-tetrahydrodipicolinate N2-acetyltransferase (EC 2.3.1.89), no gene assigned.
- NADP + tetrahydrodipicolinate <-> NADPH + H+ + Dihydrodipicolinate in the cytosol. 2,3,4,5-Tetrahydrodipicolinate:NADP+ oxidoreductase (EC 1.3.1.26), no gene assigned.